Chlorocyclohexane and chlorobenzene degradation - Prochlorococcus marinus MIT 9303
KEGG pathway pmf00361
Organism: Prochlorococcus marinus MIT 9303 (Prokaryotes > Bacteria > Cyanobacteriota > Prochlorococcus)
Genes are placed on KEGG's reference pathway by orthology. The organism may not use every step.
Class: Metabolism > Xenobiotics biodegradation and metabolism

## Reactions
* 2,5-Dichloro-carboxymethylenebut-2-en-4-olide => 2,5-Dichloro-4-oxohex-2-enedioate. 2,5-Dichloro-carboxymethylenebut-2-en-4-olide + H2O <=> 2,5-Dichloro-4-oxohex-2-enedioate (R06835, EC 3.1.1.45). Catalysed by carboxymethylenebutenolidase: P9303_10371.
* cis-2-Chloro-4-carboxymethylenebut-2-en-1,4-olide => 2-Chloromaleylacetate. cis-2-Chloro-4-carboxymethylenebut-2-en-1,4-olide + H2O <=> 2-Chloromaleylacetate (R05511, EC 3.1.1.45). Catalysed by carboxymethylenebutenolidase: P9303_10371.
* trans-4-Carboxymethylenebut-2-en-4-olide => 2-Maleylacetate. trans-4-Carboxymethylenebut-2-en-4-olide + H2O <=> 2-Maleylacetate (R06838, EC 3.1.1.45). Catalysed by carboxymethylenebutenolidase: P9303_10371.
* cis-4-Carboxymethylenebut-2-en-4-olide => 2-Maleylacetate. cis-4-Carboxymethylenebut-2-en-4-olide + H2O <=> 2-Maleylacetate (R03893, EC 3.1.1.45). Catalysed by carboxymethylenebutenolidase: P9303_10371.
* Protoanemonin => cis-Acetylacrylate. Protoanemonin + H2O <=> cis-Acetylacrylate (R05510, EC 3.1.1.45). Catalysed by carboxymethylenebutenolidase: P9303_10371.
* 2,3,5-Trichlorodienelactone => 2,3,5-Trichloromaleylacetate. 2,3,5-Trichlorodienelactone + H2O <=> 2,3,5-Trichloromaleylacetate (R09136, EC 3.1.1.45). Catalysed by carboxymethylenebutenolidase: P9303_10371.
